Pathway: Lysosome - Paenibacillus taichungensis
KEGG pathway ptac04142
Organism: Paenibacillus taichungensis (Prokaryotes > Bacteria > Bacilli > Paenibacillus)
Projected from a reference pathway through KEGG orthologs, so not all of it need apply to this organism.
Only part of this genome's gene assignments is listed here.
Class: Cellular Processes > Transport and catabolism

Lysosomes are membrane-delimited organelles in animal cells serving as the cell's main digestive compartment to which all sorts of macromolecules are delivered for degradation. They contain more than 40 hydrolases in an acidic environment (pH of about 5). After synthesis in the ER, lysosomal enzymes are decorated with mannose-6-phosphate residues, which are recognized by mannose-6-phosphate receptors in the trans-Golgi network. They are packaged into clathrin-coated vesicles and are transported to late endosomes. Substances for digestion are acquired by the lysosomes via a series of processes including endocytosis, phagocytosis, and autophagy.

Genes:
- ACJYJG_14255: glycoside hydrolase family 30 protein [K01201; EC 3.2.1.45]
